Pseudomonas savastanoi CAS03
============================

Carbohydrate-active enzymes of this genome, by CAZy family (locus or protein name [GenBank protein]).
Taxonomy ID: 29438
Lineage: cellular organisms; Bacteria; Pseudomonadati; Pseudomonadota; Gammaproteobacteria; Pseudomonadales; Pseudomonadaceae; Pseudomonas; Pseudomonas syringae group; Pseudomonas syringae group genomosp. 2
Glycoside Hydrolases (GH) in 47 proteins; GlycosylTransferases (GT) in 43 proteins; Polysaccharide Lyases (PL) in 8 proteins; Carbohydrate Esterases (CE) in 2 proteins; Auxiliary Activitys (AA) in 1 proteins; Carbohydrate-Binding Modules (CBM) in 8 proteins

GH1 (1): D5S10_15605 [QOI05169.1]
GH3 (4): D5S10_09550 [QOI04094.1]; D5S10_17695 [QOI05531.1]; D5S10_23060 (BglX) [QOI06471.1]; D5S10_18400 [QOI05659.1]
GH5 (1): D5S10_26435 [QOI07061.1]
GH10 (1): D5S10_25710 [QOI06935.1]
GH13 (4): D5S10_14510 (TreS) [QOI04982.1]; D5S10_15880 (TreS) [QOI05220.1]; D5S10_14505 [QOI04981.1]; D5S10_16705 [QOI05363.1]
GH15 (2): D5S10_13255 [QOI04753.1]; D5S10_16660 [QOI05356.1]
GH18+CBM12 (1): D5S10_27295 [QOI07208.1]
GH19 (4): D5S10_11755 [QOI04489.1]; D5S10_12500 [QOI04622.1]; D5S10_26340 [QOI07043.1]; D5S10_21330 [QOI06177.1]
GH23 (3): D5S10_07550 [QOI03740.1]; D5S10_11125 [QOI04372.1]; D5S10_07175 [QOI03674.1]
GH23+CBM50+CBM50+CBM50 (1): D5S10_09430 [QOI04072.1]
GH25 (1): D5S10_01010 [QOI02589.1]
GH28 (2): D5S10_08350 [QOI03883.1]; D5S10_30440 [QOI08057.1]
GH33 (2): D5S10_19690 [QOI05886.1]; D5S10_19635 [QOI05876.1]
GH39 (1): D5S10_18540 [QOI05684.1]
GH68 (2): D5S10_11360 [QOI04416.1]; D5S10_00985 [QOI02587.1]
GH73 (1): D5S10_19430 (FlgJ) [QOI05841.1]
GH77 (1): D5S10_16700 (MalQ) [QOI05362.1]
GH102 (1): D5S10_05350 [QOI03356.1]
GH103 (2): D5S10_24995 [QOI06808.1]; D5S10_25025 (MltB) [QOI06813.1]
GH128 (1): D5S10_16895 [QOI05396.1]
GH186 (3): D5S10_29185 [QOI07533.1]; D5S10_02085 [QOI02776.1]; D5S10_10450 [QOI04251.1]
GHnc (5): D5S10_04725 (fragment) [QOI03251.1]; D5S10_04320 [QOI03176.1]; D5S10_29545 [QOI07876.1]; D5S10_30385 [QOI08031.1]; D5S10_08985 (MltG) [QOI03998.1]
GT2 (12): D5S10_18110 [QOI05603.1]; D5S10_05690 [QOI03414.1]; D5S10_18090 [QOI05599.1]; D5S10_05655 [QOI03407.1]; D5S10_06360 [QOI03535.1]; D5S10_15545 [QOI05160.1]; D5S10_19410 [QOI05837.1]; D5S10_06900 [QOI07643.1]; D5S10_12010 [QOI04534.1]; D5S10_05620 [QOI07632.1]; D5S10_02090 [QOI02777.1]; D5S10_02430 [QOI02838.1]
GT2+GT2 (2): D5S10_19415 [QOI05838.1]; D5S10_05670 [QOI03410.1]
GT4 (11): D5S10_02895 [QOI02928.1]; D5S10_02930 [QOI02935.1]; D5S10_18545 [QOI05685.1]; D5S10_18125 [QOI05606.1]; D5S10_06080 [QOI03485.1]; D5S10_18120 [QOI05605.1]; D5S10_20650 [QOI06053.1]; D5S10_18535 [QOI05683.1]; D5S10_15615 [QOI05171.1]; D5S10_18550 [QOI05686.1]; D5S10_18115 [QOI05604.1]
GT5 (1): D5S10_16690 (GlgA) [QOI05360.1]
GT9 (2): D5S10_02890 (WaaC) [QOI02927.1]; D5S10_02885 (WaaF) [QOI02926.1]
GT19 (1): D5S10_07990 [QOI03822.1]
GT28 (1): D5S10_23645 (MurG) [QOI06567.1]
GT30 (1): D5S10_02995 [QOI02948.1]
GT35 (1): D5S10_02070 [QOI02773.1]
GT51 (3): D5S10_27130 [QOI07841.1]; D5S10_25160 [QOI06835.1]; D5S10_05105 (MrcB) [QOI03318.1]
GT73 (1): D5S10_14540 [QOI04988.1]
GT83 (1): D5S10_15560 [QOI05163.1]
GT104 (1): D5S10_20685 (EarP) [QOI06059.1]
GT119 (2): D5S10_23650 (FtsW) [QOI06568.1]; D5S10_25030 (RodA) [QOI06814.1]
GTnc (3): D5S10_14255 [QOI07706.1]; D5S10_16735 [QOI05369.1]; D5S10_06175 [QOI03503.1]
PL1 (3): D5S10_23020 [QOI06463.1]; D5S10_22110 [QOI06310.1]; D5S10_17035 [QOI05420.1]
PL3 (1): D5S10_07150 [QOI03670.1]
PL5 (1): D5S10_06330 [QOI03530.1]
PL7 (2): D5S10_18890 [QOI05747.1]; D5S10_02825 [QOI02914.1]
PL9 (1): D5S10_05185 [QOI07625.1]
CE4 (1): D5S10_09730 (PuuE) [QOI04130.1]
CE11 (1): D5S10_23615 [QOI06561.1]
AA10 (1): D5S10_16040 [QOI05247.1]
CBM48+GH13 (3): D5S10_14515 (GlgB) [QOI04983.1]; D5S10_16695 (TreZ) [QOI05361.1]; D5S10_16715 (GlgX) [QOI05365.1]
CBM50 (3): D5S10_00090 [QOI02436.1]; D5S10_08075 [QOI03838.1]; D5S10_03150 [QOI02974.1]